One subsystem of EMBL GEMs Faecalicatena contorta 2789STDY5834876, a genome-scale metabolic model of Faecalicatena contorta 2789STDY5834876: 3 reactions and 1 gene.
The model file names no subsystems; reactions are grouped by the subsystem or pathway that their identifiers have in BiGG, VMH, KEGG or MetaCyc, so a group may be only a fragment of its pathway.

1. FMNH2 dependent monooxygenase
   Reduced FMN + O2 + Taurine → Aminoacetaldehyde + FMN + H+ + H2O + Sulfite  (cytosol)

2. Aminoacetaldehyde oxidation
   Aminoacetaldehyde + H2O + NAD+ → Glycine + 2 H+ + NADH  (cytosol)
   Genes: WP_055151227.1

3. Thiosulfate Reductase, EC 2.8.1.3
   2 Reduced glutathione + Thiosulfate ⇌ Oxidized glutathione + Hydrogen sulfide + Sulfite  (cytosol)

Subsystem: Sulfur metabolism